hexosamine biosynthetic pathway
Chinchilla lanigera, Rat Genome Database Pathway Ontology annotations

The formation of nucleotide hexosamines, primarily UDP-N-acetylglucosamine, constitutes the final step in the hexosamine biosynthetic pathway which provides substrates for the O-linked glycosylation of proteins. Glycoproteins that are either secreted from the cell or inserted into the plasma membrane undergo N-linked glycosylation. The O-linked glycosylation of nuclear and/or cytosolic proteins confers a signaling dimension to the hexosamine biosynthetic pathway.

Identifier: PW:0000559
Parent terms: is a glucose conversion pathway; is a hexosamine metabolic pathway
Evidence codes: ISO sequence orthology

Genes annotated directly (7):
- Oga (O-GlcNAcase): ISO PMID:18445751
- Gfpt1 (glutamine--fructose-6-phosphate transaminase 1): ISO PMID:10898949; ISO PMID:15466941
- Gnpnat1 (glucosamine-phosphate N-acetyltransferase 1): ISO PMID:15466941
- Uap1 (UDP-N-acetylglucosamine pyrophosphorylase 1): ISO PMID:15466941
- Gpi (glucose-6-phosphate isomerase): ISO PMID:15466941
- Pgm3 (phosphoglucomutase 3): ISO PMID:15466941
- Ogt (O-linked N-acetylglucosamine (GlcNAc) transferase): ISO PMID:15466941; ISO PMID:18445751
